CTP biosynthesis via de novo pathway in Christiangramia gaetbulicola

Class: Pyrimidine metabolism. Proteins placed by automatic annotation (unreviewed entries).

Sub-pathway: UDP from UMP (UMPK route)
Step 1 of 1: UMP kinase (EC 2.7.4.22). Genes: pyrH (C8P64_0543, A0A2T6AL66)
  UMP + ATP = UDP + ADP [RHEA:24400]

Sub-pathway: CTP from UDP
Step 2 of 2: CTP synthase (glutamine hydrolyzing) (EC 6.3.4.2). Genes: pyrG (C8P64_2857, A0A2T6AF34)
  UTP + L-glutamine + ATP + H2O = CTP + L-glutamate + ADP + phosphate + 2 H(+) [RHEA:26426]
  L-glutamine + H2O = L-glutamate + NH4(+) [RHEA:15889]
  UTP + NH4(+) + ATP = CTP + ADP + phosphate + 2 H(+) [RHEA:16597]
